DLL4
Organism: Callithrix jacchus

Receptors in cell-cell communication lists:
1. NOTCH1: listed by ConnectomeDB2025; inferred from the human pair; PMID 11739188, 16219802, 30289388, 32820046
2. NOTCH2: listed by ConnectomeDB2025; inferred from the human pair; PMID 30289388, 32820046
3. NOTCH3: listed by ConnectomeDB2025; inferred from the human pair; PMID 18182388
4. NOTCH4: listed by ConnectomeDB2025; inferred from the human pair; PMID 12814948, 16219802